Methionine Metabolism in Mycobacterium wolinskyi ATCC 700010
Subsystem of EMBL GEMs Mycobacterium wolinskyi ATCC 700010, a genome-scale metabolic model of Mycobacterium wolinskyi ATCC 700010. It holds 21 reactions and 14 genes.
The model file names no subsystems; reactions are grouped by the subsystem or pathway that their identifiers have in BiGG, VMH, KEGG or MetaCyc, so a group may be only a fragment of its pathway.

1. Homoserine O trans acetylase, EC 2.3.1.31
   Acetyl-CoA + L-Homoserine ⇌ CoA + O Acetyl L homoserine  (cytosol)
   Genes: WP_085145458.1 or WP_085146806.1

2. O acetylhomoserine  thiol  lyase, EC 2.5.1.49
   Hydrogen sulfide + O Acetyl L homoserine → Acetate + H+ + L-Homocysteine  (cytosol)
   Genes: WP_085145277.1

3. Adenosylhomocysteinase, EC 3.3.1.1
   S-Adenosyl-L-homocysteine + H2O ⇌ Adenosine + L-Homocysteine  (cytosol)
   Genes: WP_067854643.1

4. Cystathionine beta synthase, EC 4.2.1.22
   L-Homocysteine + L-Serine → L-Cystathionine + H2O  (cytosol)
   Genes: WP_085144014.1

5. Cystathionine g lyase, EC 4.4.1.1
   L-Cystathionine + H2O → 2-Oxobutanoate + L-Cysteine + Ammonium  (cytosol)
   Genes: WP_085145277.1

6. Metb1, EC 2.5.1.48
   L-Cysteine + O Acetyl L homoserine → Acetate + L-Cystathionine + H+  (cytosol)
   Genes: WP_085145277.1

7. Cystathionine b-lyase, EC 4.4.1.8
   L-Cystathionine + H2O → L-Homocysteine + Ammonium + Pyruvate  (cytosol)
   Genes: WP_085146808.1

8. Homocysteine S-methyltransferase, EC 2.1.1.10
   S-Adenosyl-L-methionine + L-Homocysteine → S-Adenosyl-L-homocysteine + H+ + L-Methionine  (cytosol)
   Genes: WP_085147817.1

9. S-adenosylhomocysteine nucleosidase, EC 3.2.2.9
   S-Adenosyl-L-homocysteine + H2O → Adenine + S-Ribosyl-L-homocysteine  (cytosol)
   Genes: WP_085144919.1

10. Cytosine 5 methyltransferase, EC 2.1.1.37
   S-Adenosyl-L-methionine + Cytosine ⇌ S-Adenosyl-L-homocysteine + H+ + 5-Methylcytosine  (cytosol)

11. Methionine adenosyltransferase, EC 2.5.1.6
   ATP + H2O + L-Methionine → S-Adenosyl-L-methionine + Phosphate + Diphosphate  (cytosol)
   Genes: WP_067845808.1

12. Methionine oxidation (spontaneous)
   Hydrogen peroxide + L-Methionine → H2O + L-Methionine Sulfoxide  (cytosol)
   Genes: none (spontaneous)

13. L-methionine-S-oxide reductase, EC 1.8.4.14
   L-Methionine Sulfoxide + Reduced thioredoxin → H2O + L-Methionine + Oxidized thioredoxin  (cytosol)
   Genes: WP_067854892.1

14. Methionine oxidation 2 (spontaneous)
   Hydrogen peroxide + L-Methionine → H2O + L-methionine-R-sulfoxide  (cytosol)
   Genes: none (spontaneous)

15. L-methionine-R-sulfoxide reductase, EC 1.8.4.14
   L-methionine-R-sulfoxide + Reduced thioredoxin → H2O + L-Methionine + Oxidized thioredoxin  (cytosol)
   Genes: WP_067851280.1

16. Methionine synthase, EC 2.1.1.13
   5-Methyltetrahydrofolate + L-Homocysteine → H+ + L-Methionine + 5,6,7,8-Tetrahydrofolate  (cytosol)
   Genes: WP_085149547.1

17. METS, EC 2.1.1.13
   5-Methyltetrahydrofolate + L-Homocysteine → L-Methionine + 5,6,7,8-Tetrahydrofolate  (cytosol)
   Genes: WP_085149547.1

18. O-succinylhomoserine lyase (L-cysteine), EC 2.5.1.48
   L-Cysteine + O-Succinyl-L-homoserine → L-Cystathionine + H+ + Succinate  (cytosol)
   Genes: WP_085145277.1 or (WP_067844629.1 and WP_085145740.1)

19. Homoserine O-succinyltransferase, EC 2.3.1.46
   L-Homoserine + Succinyl-CoA → CoA + O-Succinyl-L-homoserine  (cytosol)

20. O-succinylhomoserine lyase (H2S), EC 2.5.1.48
   Hydrogen sulfide + O-Succinyl-L-homoserine → H+ + L-Homocysteine + Succinate  (cytosol)
   Genes: WP_085145277.1

21. O succinylhomoserine lyase  elimination   reversible, EC 4.2.99.9
   H2O + O-Succinyl-L-homoserine → 2-Oxobutanoate + H+ + Ammonium + Succinate  (cytosol)
   Genes: WP_085145277.1 or (WP_067844629.1 and WP_085145740.1)